A KEGG organism pathway
Organism: Bacteroides pectinophilus (Prokaryotes > Bacteria > Clostridia > unclassified Eubacteriales)
Genes are placed on KEGG's reference pathway by orthology. The organism may not use every step.

Reaction sequence 1:
1. alpha-D-Glucose => alpha-D-Glucose 6-phosphate. ATP + alpha-D-Glucose <=> ADP + alpha-D-Glucose 6-phosphate (R01786, EC 2.7.1.2). Catalysed by glucokinase: NQ488_03260.
2. alpha-D-Glucose 6-phosphate <=> D-Fructose 6-phosphate (R13199, EC 5.3.1.9). Catalysed by glucose-6-phosphate isomerase: NQ488_13220.
3. D-Fructose 6-phosphate => D-Fructose 1,6-bisphosphate. ATP + D-Fructose 6-phosphate <=> ADP + D-Fructose 1,6-bisphosphate (R00756, EC 2.7.1.11). Catalysed by 6-phosphofructokinase 1: pfkA (NQ488_03290); ATP-dependent phosphofructokinase / diphosphate-dependent phosphofructokinase: NQ488_13665, NQ488_13710.
4. D-Fructose 1,6-bisphosphate <=> Glycerone phosphate + D-Glyceraldehyde 3-phosphate (R01068, EC 4.1.2.13). Catalysed by fructose-bisphosphate aldolase, class II: fba (NQ488_13435).
5. Glycerone phosphate <=> D-Glyceraldehyde 3-phosphate. D-Glyceraldehyde 3-phosphate <=> Glycerone phosphate (R01015, EC 5.3.1.1). Catalysed by triosephosphate isomerase (TIM): tpiA (NQ488_08170).
6. D-Glyceraldehyde 3-phosphate <=> 3-Phospho-D-glyceroyl phosphate. D-Glyceraldehyde 3-phosphate + Orthophosphate + NAD+ <=> 3-Phospho-D-glyceroyl phosphate + NADH + H+ (R01061, EC 1.2.1.12). Catalysed by glyceraldehyde 3-phosphate dehydrogenase (phosphorylating): gap (NQ488_08180).
7. 3-Phospho-D-glyceroyl phosphate <=> 3-Phospho-D-glycerate. ATP + 3-Phospho-D-glycerate <=> ADP + 3-Phospho-D-glyceroyl phosphate (R01512, EC 2.7.2.3). Catalysed by phosphoglycerate kinase: NQ488_08175.
8. 3-Phospho-D-glycerate <=> 2-Phospho-D-glycerate. 2-Phospho-D-glycerate <=> 3-Phospho-D-glycerate (R01518, EC 5.4.2.12). Catalysed by 2,3-bisphosphoglycerate-independent phosphoglycerate mutase: gpmI (NQ488_08165).
9. 2-Phospho-D-glycerate <=> Phosphoenolpyruvate. 2-Phospho-D-glycerate <=> Phosphoenolpyruvate + H2O (R00658, EC 4.2.1.11). Catalysed by enolase 1/2/3: eno (NQ488_02775).
10. Phosphoenolpyruvate => Pyruvate. ATP + Pyruvate <=> ADP + Phosphoenolpyruvate (R00200, EC 2.7.1.40). Catalysed by pyruvate kinase: pyk (NQ488_08680).

Further reactions:
* Oxaloacetate => Phosphoenolpyruvate. ATP + Oxaloacetate <=> ADP + Phosphoenolpyruvate + CO2 (R00341, EC 4.1.1.49). Catalysed by phosphoenolpyruvate carboxykinase (ATP): pckA (NQ488_10840).
* Pyruvate <=> Acetyl-CoA. 2 Reduced ferredoxin + Acetyl-CoA + CO2 + 2 H+ <=> 2 Oxidized ferredoxin + Pyruvate + CoA (R01196, EC 1.2.7.1). Catalysed by pyruvate-ferredoxin/flavodoxin oxidoreductase: nifJ (NQ488_08610).
* beta-D-Glucose => beta-D-Glucose 6-phosphate. ATP + beta-D-Glucose <=> ADP + beta-D-Glucose 6-phosphate (R01600, EC 2.7.1.2). Catalysed by glucokinase: NQ488_03260.
* alpha-D-Glucose 6-phosphate <=> beta-D-Glucose 6-phosphate (R02739, EC 5.3.1.9). Catalysed by glucose-6-phosphate isomerase: NQ488_13220.
* alpha-D-Glucose 6-phosphate <=> beta-D-Fructose 6-phosphate (R02740, EC 5.3.1.9). Catalysed by glucose-6-phosphate isomerase: NQ488_13220.
* D-Fructose 6-phosphate <=> D-Fructose 1,6-bisphosphate. Diphosphate + D-Fructose 6-phosphate <=> Orthophosphate + D-Fructose 1,6-bisphosphate (R00764, EC 2.7.1.90). Catalysed by ATP-dependent phosphofructokinase / diphosphate-dependent phosphofructokinase: NQ488_13665, NQ488_13710.
* (S)-Lactate <=> Pyruvate. (S)-Lactate + NAD+ <=> Pyruvate + NADH + H+ (R00703, EC 1.1.1.27). Catalysed by L-lactate dehydrogenase: NQ488_03580.
* Ethanol <=> Acetaldehyde. Ethanol + NAD+ <=> Acetaldehyde + NADH + H+ (R00754, EC 1.1.1.1). Catalysed by acetaldehyde dehydrogenase / alcohol dehydrogenase: adhE (NQ488_14500).
* D-Glucose 1-phosphate <=> alpha-D-Glucose 6-phosphate (R00959, EC 5.4.2.2). Catalysed by phosphoglucomutase: NQ488_02915.

This pathway is Glycolysis / Gluconeogenesis - Bacteroides pectinophilus.
KEGG pathway bpen00010
Class: Metabolism > Carbohydrate metabolism

Modules complete in this genome:
* Glycolysis, core module involving three-carbon compounds (M00002)
* Glycolysis (Embden-Meyerhof pathway), glucose => pyruvate (M00001)
* Pyruvate oxidation, pyruvate => acetyl-CoA (M00307)
